Multi-process regulation > pyrophosphate homeostasis
Carpinus fangiana, MapMan bin assignment (PLAZA 5.0)

Identifier: 27.6
Parent bin: Multi-process regulation
Child terms with annotated genes: Multi-process regulation > pyrophosphate homeostasis > cytosolic pyrophosphatase (2); Multi-process regulation > pyrophosphate homeostasis > plastidial pyrophosphatase (3); Multi-process regulation > pyrophosphate homeostasis > proton-translocating pyrophosphatase (VHP1) (3)

Multi-process regulation > pyrophosphate homeostasis > cytosolic pyrophosphatase (2):
- Cfa004336
- Cfa017433

Multi-process regulation > pyrophosphate homeostasis > plastidial pyrophosphatase (3):
- Cfa020697
- Cfa004788
- Cfa021698

Multi-process regulation > pyrophosphate homeostasis > proton-translocating pyrophosphatase (VHP1) (3):
Cfa001938, Cfa002278, Cfa006695
